Vesicle trafficking > post-Golgi trafficking > vesicle tethering > RAB-GTPase membrane association > RAB-GTPase geranylgeranyltransferase (RGT) complex > accessory subunit
Olea europaea, MapMan bin assignment (PLAZA 5.0)

Identifier: 22.3.4.4.1.3
Parent bin: Vesicle trafficking > post-Golgi trafficking > vesicle tethering > RAB-GTPase membrane association > RAB-GTPase geranylgeranyltransferase (RGT) complex

Genes assigned to this bin (1):
- Oeu012449.1
